Pathway: Biosynthesis of various antibiotics - Gimesia alba
KEGG pathway gaz00998
Organism: Gimesia alba (Prokaryotes > Bacteria > Planctomycetota > Gimesia)
Derived from the reference map by orthology, which does not show that the pathway is active here.
Only part of this genome's gene assignments is listed here.
Class: Metabolism > Biosynthesis of other secondary metabolites

[Reactions]
* Anthraniloyl-CoA => 2-Methylquinolin-4-ol. Anthraniloyl-CoA + 2 Malonyl-CoA <=> 2-Methylquinolin-4-ol + 3 CO2 + 3 CoA (R12049, EC 2.3.1.-). Catalysed by acyl carrier protein: acpP_1 (Pan241w_13380), acpP_2 (Pan241w_38650).
